L-methionine biosynthesis via de novo pathway in Mucilaginibacter hurinus

Class: Amino-acid biosynthesis. Proteins placed by automatic annotation (unreviewed entries).

Sub-pathway: L-homocysteine from O-succinyl-L-homoserine
Step 1 of 1. Genes: metZ (DJ568_04260, A0A367GT54)
  O-succinyl-L-homoserine + hydrogen sulfide = L-homocysteine + succinate [RHEA:27826]

Sub-pathway: L-homoserine from L-aspartate
Step 1 of 3: aspartate kinase (EC 2.7.2.4). Genes: DJ568_03310 (A0A367GQQ8), DJ568_00610 (A0A367GSI5)
  L-aspartate + ATP = 4-phospho-L-aspartate + ADP [RHEA:23776]
Step 1 of 3: aspartate kinase (EC 2.7.2.4); homoserine dehydrogenase (EC 1.1.1.3). Genes: DJ568_10895 (A0A367GQI7)
  L-aspartate + ATP = 4-phospho-L-aspartate + ADP [RHEA:23776]
  L-homoserine + NAD(+) = L-aspartate 4-semialdehyde + NADH + H(+) [RHEA:15757]
  L-homoserine + NADP(+) = L-aspartate 4-semialdehyde + NADPH + H(+) [RHEA:15761]
Step 2 of 3: aspartate-semialdehyde dehydrogenase (EC 1.2.1.11). Genes: asd (DJ568_06390, A0A367GR24)
  L-aspartate 4-semialdehyde + phosphate + NADP(+) = 4-phospho-L-aspartate + NADPH + H(+) [RHEA:24284]
Step 3 of 3: homoserine dehydrogenase (EC 1.1.1.3). Genes: DJ568_16950 (A0A367GJH3)
  L-homoserine + NADP(+) = L-aspartate 4-semialdehyde + NADPH + H(+) [RHEA:15761]

Sub-pathway: L-methionine from L-homocysteine (MetH route)
Step 1 of 1: methionine synthase (EC 2.1.1.13). Genes: DJ568_16405 (A0A367GLG4)
  (6S)-5-methyl-5,6,7,8-tetrahydrofolate + L-homocysteine = (6S)-5,6,7,8-tetrahydrofolate + L-methionine [RHEA:11172]

Sub-pathway: O-acetyl-L-homoserine from L-homoserine
Step 1 of 1: homoserine O-acetyltransferase (EC 2.3.1.31). Genes: metX (DJ568_16955, A0A367GLG3)
  L-homoserine + acetyl-CoA = O-acetyl-L-homoserine + CoA [RHEA:13701]
